UMP biosynthesis via de novo pathway in Methylacidiphilum caldifontis

Class: Pyrimidine metabolism. Proteins placed by automatic annotation (unreviewed entries).

Sub-pathway: (S)-dihydroorotate from bicarbonate
Step 1 of 3: carbamoyl-phosphate synthase (glutamine-hydrolyzing) (EC 6.3.5.5); glutaminase (EC 3.5.1.2). Genes: carA (A7Q10_01855, A0A4Y8P8G5)
  hydrogencarbonate + L-glutamine + 2 ATP + H2O = carbamoyl phosphate + L-glutamate + 2 ADP + phosphate + 2 H(+) [RHEA:18633]
  L-glutamine + H2O = L-glutamate + NH4(+) [RHEA:15889]
Step 1 of 3: carbamoyl-phosphate synthase (glutamine-hydrolyzing) (EC 6.3.5.5); carbamoyl-phosphate synthase (ammonia) (EC 6.3.4.16). Genes: carB (A7Q10_09205, A0A4Y8PAP3)
  hydrogencarbonate + L-glutamine + 2 ATP + H2O = carbamoyl phosphate + L-glutamate + 2 ADP + phosphate + 2 H(+) [RHEA:18633]
  hydrogencarbonate + NH4(+) + 2 ATP = carbamoyl phosphate + 2 ADP + phosphate + 2 H(+) [RHEA:18029]
Step 2 of 3: aspartate carbamoyltransferase (EC 2.1.3.2). Genes: pyrB (A7Q10_01865, A0A4Y8P8L6)
  carbamoyl phosphate + L-aspartate = N-carbamoyl-L-aspartate + phosphate + H(+) [RHEA:20013]
Step 3 of 3: dihydroorotase (EC 3.5.2.3). Genes: pyrC (A7Q10_01860, A0A4Y8P8L1)
  (S)-dihydroorotate + H2O = N-carbamoyl-L-aspartate + H(+) [RHEA:24296]

Sub-pathway: orotate from (S)-dihydroorotate (quinone route)
Step 1 of 1: dihydroorotate dehydrogenase (quinone) (EC 1.3.5.2). Genes: pyrD (A7Q10_00600, A0A4Y8PB01)
  (S)-dihydroorotate + a quinone = orotate + a quinol [RHEA:30187]

Sub-pathway: UMP from orotate
Step 1 of 2: orotate phosphoribosyltransferase (EC 2.4.2.10). Genes: pyrE (A7Q10_09755, A0A4Y8PA12)
  orotidine 5'-phosphate + diphosphate = orotate + 5-phospho-alpha-D-ribose 1-diphosphate [RHEA:10380]
Step 2 of 2: orotidine-5'-phosphate decarboxylase (EC 4.1.1.23). Genes: pyrF (A7Q10_02670, A0A4Y8P6T7)
  orotidine 5'-phosphate + H(+) = UMP + CO2 [RHEA:11596]

Not placed at a step:
Other members. Genes: A7Q10_07890 (A0A4Y8PC45), A7Q10_00380 (A0A4Y8PFT3)
